Nucleotide metabolism > purines > salvage pathway > hypoxanthine/guanine phosphoribosyltransferase
Durio zibethinus, MapMan bin assignment (PLAZA 5.0)

Identifier: 6.1.3.2
Parent bin: Nucleotide metabolism > purines > salvage pathway

Genes assigned to this bin (1):
- Duzib093G0431
